# Protein export - Bacillaceae bacterium IKA-2
KEGG pathway bbam03060
Organism: Bacillaceae bacterium IKA-2 (Prokaryotes > Bacteria > Bacilli > unclassified Bacillaceae)
The steps and any description are KEGG's general ones. This genome's genes are matched to them by orthology.
Only part of this genome's gene assignments is listed here.
Class: Genetic Information Processing > Folding, sorting and degradation

The protein export is the active transport of proteins from the cytoplasm to the exterior of the cell, or to the periplasmic compartment in Gram-negative bacteria. The sec dependent pathway is the general protein export system that transports newly synthesized proteins into or across the cell membrane. The translocation channel is formed from a conserved trimeric membrane protein complex, called the Sec61/SecY complex. The twin-arginine translocation (Tat) pathway is another protein transport system that transports folded proteins in bacteria, archaea, and chloroplasts. Many Tat systems comprise three functionally different membrane proteins, TatA, TatB, and TatC, but TatA and TatE seem to have overlapping functions, with TatA having by far the more important role.

Genes:
* arsA (RJD24_15520): arsenite/tail-anchored protein-transporting ATPase [K01551; EC 7.3.2.7, 7.3.-.-]
* ffs (RJD24_01205): signal recognition particle 4.5S RNA [K01983]
* secA (RJD24_19410): preprotein translocase subunit SecA [K03070; EC 7.4.2.8]
* secE (RJD24_00715): preprotein translocase subunit SecE [K03073]
* secG (RJD24_19175): preprotein translocase subunit SecG [K03075]
* secY (RJD24_00540): preprotein translocase subunit SecY [K03076]
* lepB (RJD24_02865): signal peptidase I [K03100; EC 3.4.21.89]
* lepB (RJD24_13545): signal peptidase I [K03100; EC 3.4.21.89]
* lspA (RJD24_13820): signal peptidase II [K03101; EC 3.4.23.36]
* ffh (RJD24_13580): signal recognition particle subunit SRP54 [K03106; EC 3.6.5.4]
* ftsY (RJD24_13590): fused signal recognition particle receptor [K03110]
* tatA (RJD24_17390): twin-arginine translocase TatA/TatE family subunit [K03116]
* tatC (RJD24_06655): sec-independent protein translocase protein TatC [K03118]
* yajC (RJD24_03830): preprotein translocase subunit YajC [K03210]
* spoIIIJ (RJD24_01405): YidC/Oxa1 family membrane protein insertase [K03217]
* yidC (RJD24_10740): YidC/Oxa1 family membrane protein insertase [K03217]
* secD (RJD24_03865): SecD/SecF fusion protein [K12257]
